A KEGG organism pathway
Organism: Tropicibacter oceani (Prokaryotes > Bacteria > Alphaproteobacteria > Tropicibacter)
Derived from the reference map by orthology, which does not show that the pathway is active here.

[Reaction sequence 1]
1. Uracil <=> 5,6-Dihydrouracil. 5,6-Dihydrouracil + NAD+ <=> Uracil + NADH + H+ (R00977, EC 1.3.1.1). Catalysed by dihydropyrimidine dehydrogenase (NAD+) subunit PreT: QF118_10265; dihydropyrimidine dehydrogenase (NAD+) subunit PreA: preA (QF118_10270).
2. 5,6-Dihydrouracil <=> 3-Ureidopropionate. 5,6-Dihydrouracil + H2O <=> 3-Ureidopropionate (R02269, EC 3.5.2.2). Catalysed by dihydropyrimidinase: hydA (QF118_10290).
3. 3-Ureidopropionate <=> beta-Alanine. 3-Ureidopropionate + H2O <=> beta-Alanine + CO2 + Ammonia (R00905, EC 3.5.1.6). Catalysed by beta-ureidopropionase / N-carbamoyl-L-amino-acid hydrolase: QF118_10280.
4. New starting compound: Thymine => (R)-5,6-Dihydrothymine. (R)-5,6-Dihydrothymine + NAD+ <=> Thymine + NADH + H+ (R11026, EC 1.3.1.1). Catalysed by dihydropyrimidine dehydrogenase (NAD+) subunit PreT: QF118_10265; dihydropyrimidine dehydrogenase (NAD+) subunit PreA: preA.
5. (R)-5,6-Dihydrothymine => (R)-3-Ureidoisobutyrate. (R)-5,6-Dihydrothymine + H2O <=> (R)-3-Ureidoisobutyrate (R03055, EC 3.5.2.2). Catalysed by dihydropyrimidinase: hydA.
6. (R)-3-Ureidoisobutyrate => (R)-3-Amino-2-methylpropanoate. (R)-3-Ureidoisobutyrate + H2O <=> (R)-3-Amino-2-methylpropanoate + CO2 + Ammonia (R04666, EC 3.5.1.6). Catalysed by beta-ureidopropionase / N-carbamoyl-L-amino-acid hydrolase: QF118_10280.

[Further reactions]
Propenoyl-CoA <=> 3-Hydroxypropionyl-CoA. 3-Hydroxypropionyl-CoA <=> Propenoyl-CoA + H2O (R03045, EC 4.2.1.17). Catalysed by 3-hydroxyacyl-CoA dehydrogenase / enoyl-CoA hydratase / 3-hydroxybutyryl-CoA epimerase: QF118_08940.
3-Oxopropanoate => Acetyl-CoA. 3-Oxopropanoate + CoA + NAD+ <=> Acetyl-CoA + CO2 + NADH + H+ (R00705, EC 1.2.1.18, 1.2.1.27). Catalysed by malonate-semialdehyde dehydrogenase (acetylating) / methylmalonate-semialdehyde dehydrogenase: QF118_13905.
3-Oxopropanoate => Acetyl-CoA. 3-Oxopropanoate + CoA + NADP+ <=> Acetyl-CoA + CO2 + NADPH + H+ (R00706, EC 1.2.1.18). Catalysed by malonate-semialdehyde dehydrogenase (acetylating) / methylmalonate-semialdehyde dehydrogenase: QF118_13905.
beta-Alanine <=> 3-Oxopropanoate. beta-Alanine + 2-Oxoglutarate <=> 3-Oxopropanoate + L-Glutamate (R00908, EC 2.6.1.19). Catalysed by 4-aminobutyrate aminotransferase / (S)-3-amino-2-methylpropionate transaminase / 5-aminovalerate transaminase: gabT (QF118_17720).
beta-Alanine => Pantothenate. ATP + (R)-Pantoate + beta-Alanine <=> AMP + Diphosphate + Pantothenate (R02473, EC 6.3.2.1). Catalysed by pantoate--beta-alanine ligase: panC (QF118_02080).
3-Aminopropanal => beta-Alanine. 3-Aminopropanal + NAD+ + H2O <=> beta-Alanine + NADH + H+ (R00904, EC 1.2.1.3). Catalysed by aldehyde dehydrogenase (NAD+): QF118_00245, QF118_02130, QF118_04765.
4-Aminobutyraldehyde => 4-Aminobutanoate. 4-Aminobutyraldehyde + NAD+ + H2O <=> 4-Aminobutanoate + NADH + H+ (R02549, EC 1.2.1.3). Catalysed by aldehyde dehydrogenase (NAD+): QF118_00245, QF118_02130, QF118_04765.

Name of this pathway: beta-Alanine metabolism - Tropicibacter oceani
KEGG pathway try00410
Class: Metabolism > Metabolism of other amino acids

[Modules complete in this genome]
Pyrimidine degradation, uracil => beta-alanine, thymine => 3-aminoisobutanoate (M00046)
